A KEGG organism pathway
Organism: Mesorhizobium jarvisii (Prokaryotes > Bacteria > Alphaproteobacteria > Mesorhizobium)
Derived from the reference map by orthology, which does not show that the pathway is active here.

[Reaction sequence 1]
(1) UDP-glucose => UDP-glucuronate. UDP-glucose + H2O + 2 NAD+ <=> UDP-glucuronate + 2 NADH + 2 H+ (R00286, EC 1.1.1.22). Catalysed by UDPglucose 6-dehydrogenase: EB229_01230.
(2) UDP-glucuronate <=> UDP-D-galacturonate (R01385, EC 5.1.3.6). Catalysed by UDP-glucuronate 4-epimerase: EB229_14015, EB229_28520.

[Further reactions]
* L-Gulonate <=> L-Gulono-1,4-lactone. L-Gulono-1,4-lactone + H2O <=> L-Gulonate (R02933, EC 3.1.1.17). Catalysed by gluconolactonase: EB229_05115, EB229_31085.
* L-Galactose => L-Galactono-1,4-lactone. L-Galactose + NAD+ <=> L-Galactono-1,4-lactone + NADH + H+ (R07675, EC 1.1.1.122). Catalysed by D-threo-aldose 1-dehydrogenase: EB229_08900, EB229_25315, EB229_30885.
* D-Glucuronolactone <=> D-Glucarate. D-Glucuronolactone + NAD+ + 2 H2O <=> D-Glucarate + NADH + H+ (R02957, EC 1.2.1.3). Catalysed by aldehyde dehydrogenase (NAD+): EB229_03485, EB229_13425, EB229_15770, EB229_16160, EB229_32895.
* D-Glucarate <=> 5-Dehydro-4-deoxy-D-glucarate. D-Glucarate <=> 5-Dehydro-4-deoxy-D-glucarate + H2O (R02752, EC 4.2.1.40). Catalysed by glucarate dehydratase: EB229_29565.
* 5-Dehydro-4-deoxy-D-glucarate <=> 2,5-Dioxopentanoate. 5-Dehydro-4-deoxy-D-glucarate <=> 2,5-Dioxopentanoate + H2O + CO2 (R02279, EC 4.2.1.41). Catalysed by 5-dehydro-4-deoxyglucarate dehydratase: kdgD (EB229_30905).
* 2,5-Dioxopentanoate <=> 2-Oxoglutarate. 2,5-Dioxopentanoate + NADP+ + H2O <=> 2-Oxoglutarate + NADPH + H+ (R00264, EC 1.2.1.3). Catalysed by aldehyde dehydrogenase (NAD+): EB229_03485, EB229_13425, EB229_15770, EB229_16160, EB229_32895.
* D-Glucarate <=> 2-Dehydro-3-deoxy-D-glucarate. D-Glucarate <=> 2-Dehydro-3-deoxy-D-glucarate + H2O (R08056, EC 4.2.1.40). Catalysed by glucarate dehydratase: EB229_29565.
* D-Galacturonate => D-Galactaro-1,5-lactone. D-Galacturonate + NAD+ <=> D-Galactaro-1,5-lactone + NADH + H+ (R10841, EC 1.1.1.203). Catalysed by uronate dehydrogenase: EB229_30915.
* L-Arabinonate <=> 2-Dehydro-3-deoxy-L-arabinonate. L-Arabinonate <=> 2-Dehydro-3-deoxy-L-arabinonate + H2O (R02522, EC 4.2.1.25). Catalysed by L-arabonate dehydrase: EB229_30250.
* 3-Dehydro-L-gulonate => 3-Dehydro-L-gulonate 6-phosphate. 3-Dehydro-L-gulonate + ATP <=> 3-Dehydro-L-gulonate 6-phosphate + ADP (R07127, EC 2.7.1.53). Catalysed by L-xylulokinase: EB229_19105.

The pathway described above: Ascorbate and aldarate metabolism - Mesorhizobium jarvisii
KEGG pathway mjr00053
Class: Metabolism > Carbohydrate metabolism

[Modules complete in this genome]
* UDP-GlcA/GalA biosynthesis, UDP-Glc => UDP-GlcA => UDP-GalA (M00999)
